Organism: Oryza australiensis

Inferred computationally, by protein orthology, from the curated rice pathway; names of forms and residue numbers follow that pathway's proteins.

Steps, following the curated links (steps without a link are placed after those that make their inputs):

1. 2-isopropylmalate synthase
Inputs: KIV + Ac-CoA + H2O
Outputs: 2-isopropylmalate + CoA-SH
Takes place in: cytosol
Catalysed by: Homologues of 2-isopropylmalate synthase B (LOC_OS11G04670.1), 2-isopropylmalate synthase activity (EC 2.3.3.13)
Where:
  KIV = 3-methyl-2-oxobutanoate
  Ac-CoA = acetyl-CoA(4-)
  2-isopropylmalate = (2S)-2-isopropylmalate(2-)
  CoA-SH = coenzyme A(4-)
  Homologues of 2-isopropylmalate synthase B (LOC_OS11G04670.1) = any of AuLcomp12395_c0_seq1, AuLcomp12392_c0_seq1
Follows, from another pathway: dihydroxy-acid dehydratase
Followed by: step 2

2. 3-isopropylmalate dehydratase
Inputs: 2-isopropylmalate
Outputs: 3-isopropylmalate
Takes place in: cytosol
Catalysed by: 3-isopropylmalate dehydratase, 3-isopropylmalate dehydratase activity (EC 4.2.1.33)
Where:
  3-isopropylmalate = (2R,3S)-3-isopropylmalate(2-)
  3-isopropylmalate dehydratase = any of Homologues of aconitate hydratase 1 (LOC_OS08G09200.1), Homologues of 3-isopropylmalate dehydratase large subunit 2 (LOC_OS02G03260.1), AuLcomp1932_c0_seq1
  Homologues of aconitate hydratase 1 (LOC_OS08G09200.1) = any of AuLcomp6609_c0_seq1, AuLcomp5293_c0_seq1, AuLcomp6607_c0_seq1, AuLcomp5292_c0_seq1
  Homologues of 3-isopropylmalate dehydratase large subunit 2 (LOC_OS02G03260.1) = any of AuLcomp3119_c0_seq1, AuLcomp3120_c0_seq1, AuLcomp3120_c0_seq4, AuLcomp3120_c0_seq2, AuLcomp3120_c0_seq3
Followed by: step 3

3. 3-isopropylmalate dehydrogenase
Inputs: 3-isopropylmalate + NAD+
Outputs: 2-isopropyl-3-oxosuccinate + NADH + H+
Takes place in: cytosol
Catalysed by: 3-isopropylmalate dehydrogenase [mitochondrial matrix], 3-isopropylmalate dehydrogenase activity (EC 1.1.1.85)
Where:
  2-isopropyl-3-oxosuccinate = (2S)-2-isopropyl-3-oxosuccinate(2-)
  3-isopropylmalate dehydrogenase = any of AuLcomp14014_c0_seq1, Homologues of IDH (NAD) c (LOC_OS01G16900.1)
  Homologues of IDH (NAD) c (LOC_OS01G16900.1) = any of AuLcomp7260_c0_seq1, AuLcomp7262_c0_seq1

4. Branched-chain amino acid aminotransferase
Inputs: KIC + L-Glu
Outputs: L-Leu + 2OG
Takes place in: cytosol
Catalysed by: Homologues of aminotransferase domain containing protein (LOC_OS04G47190.1), branched-chain-amino-acid:2-oxoglutarate transaminase activity (EC 2.6.1.42)
Where:
  KIC = 4-methyl-2-oxopentanoate
  L-Glu = L-glutamate(1-)
  L-Leu = L-leucine zwitterion
  2OG = 2-oxoglutarate(2-)
  Homologues of aminotransferase domain containing protein (LOC_OS04G47190.1) = any of AuLcomp5425_c0_seq1, AuLcomp5424_c0_seq1, AuLcomp36341_c0_seq1

Members (18): AuLcomp12392_c0_seq1, AuLcomp12395_c0_seq1, AuLcomp14014_c0_seq1, AuLcomp1932_c0_seq1, AuLcomp3119_c0_seq1, AuLcomp3120_c0_seq1, AuLcomp3120_c0_seq2, AuLcomp3120_c0_seq3, AuLcomp3120_c0_seq4, AuLcomp36341_c0_seq1, AuLcomp5292_c0_seq1, AuLcomp5293_c0_seq1, AuLcomp5424_c0_seq1, AuLcomp5425_c0_seq1, AuLcomp6607_c0_seq1, AuLcomp6609_c0_seq1, AuLcomp7260_c0_seq1, AuLcomp7262_c0_seq1

Pathway: Leucine biosynthesis
Plant Reactome R-OAU-1119540; GO: L-leucine biosynthetic process (GO:0009098)

Parent pathway: Amino acid biosynthesis